Carbohydrate metabolism > nucleotide sugar biosynthesis > UDP-N-acetylglucosamine biosynthesis > de novo biosynthesis > N-acetylglucosamine-phosphate mutase
Actinidia chinensis, MapMan bin assignment (PLAZA 5.0)

Identifier: 3.13.9.1.3
Parent bin: Carbohydrate metabolism > nucleotide sugar biosynthesis > UDP-N-acetylglucosamine biosynthesis > de novo biosynthesis

Genes assigned to this bin (2):
- Actinidia03393
- Actinidia25945
